# Cytoskeleton organisation > microtubular network > Kinesin microtubule-based motor protein activities > motor protein (Kinesin-14)

Organism: Zoysia japonica ssp. nagirizaki
Source: MapMan bin assignment (PLAZA 5.0)

Genes assigned to this bin (4):
- Zjn_sc00002.1.g17050.1.sm.mkhc
- Zjn_sc00162.1.g00260.1.am.mkhc
- Zjn_sc00004.1.g00300.1.am.mkhc
- Zjn_sc00049.1.g03920.1.sm.mkhc

Identifier: 20.1.3.12
Parent bin: Cytoskeleton organisation > microtubular network > Kinesin microtubule-based motor protein activities
